L-threonine biosynthesis in Gossypium schwendimanii

Class: Amino-acid biosynthesis. Proteins placed by automatic annotation (unreviewed entries).

Sub-pathway: L-threonine from L-aspartate
Step 1 of 5: aspartate kinase (EC 2.7.2.4); homoserine dehydrogenase (EC 1.1.1.3). Genes: Goshw_008639 (A0A7J9L1Q8)
  L-aspartate + ATP = 4-phospho-L-aspartate + ADP [RHEA:23776]
  L-homoserine + NADP(+) = L-aspartate 4-semialdehyde + NADPH + H(+) [RHEA:15761]
Step 4 of 5: homoserine kinase (EC 2.7.1.39). Genes: Goshw_012155 (A0A7J9L9A0)
  L-homoserine + ATP = O-phospho-L-homoserine + ADP + H(+) [RHEA:13985]
Step 5 of 5: threonine synthase (EC 4.2.3.1). Genes: Goshw_025229 (A0A7J9M6Y0), Goshw_006776 (A0A7J9MGE3)
  O-phospho-L-homoserine + H2O = L-threonine + phosphate [RHEA:10840]
